DUMP biosynthesis in Drosophila virilis

Class: Pyrimidine metabolism. Proteins placed by automatic annotation (unreviewed entries).

Sub-pathway: dUMP from dCTP (dUTP route)
Step 2 of 2: dUTP diphosphatase (EC 3.6.1.23). Genes: Dvir\dUTPase (Dvir_GJ10455, B4LTG5)
  dUTP + H2O = dUMP + diphosphate + H(+) [RHEA:10248]
